Translation factors in Methylobacter S3L5C

Genome GCF_022788635.1 (Gammaproteobacteria); 11 of 21 orthologous groups present.

- TufA, Translation elongation factor EF-Tu, a GTPase (COG0050): KKZ03_RS03110 (WP_243219960.1, 396 aa), KKZ03_RS03175 (WP_243220006.1, 396 aa)
- Pth, Peptidyl-tRNA hydrolase (COG0193; EC 3.1.1.29): KKZ03_RS03200 (WP_243220013.1, 190 aa)
- PrfA, Protein chain release factor RF1 (COG0216): KKZ03_RS03240 (WP_243220028.1, 361 aa)
- Efp, Translation elongation factor P (EF-P)/translation initiation factor 5A (eIF-5A) (COG0231): KKZ03_RS02460 (WP_243219820.1, 189 aa), KKZ03_RS17250 (WP_243218023.1, 188 aa)
- Tsf, Translation elongation factor EF-Ts (COG0264): KKZ03_RS00470 (WP_243219212.1, 296 aa)
- InfC, Translation initiation factor IF-3 (COG0290): KKZ03_RS13275 (WP_243221624.1, 174 aa)
- InfA, Translation initiation factor IF-1 (COG0361): KKZ03_RS00700 (WP_243219304.1, 72 aa)
- FusA, Translation elongation factor EF-G, a GTPase (COG0480): KKZ03_RS03115 (WP_256451994.1, 697 aa), KKZ03_RS10655 (WP_243221519.1, 696 aa)
- InfB, Translation initiation factor IF-2, a GTPase (COG0532): KKZ03_RS18820 (WP_243218290.1, 887 aa)
- PrfB, Protein chain release factor PrfB (COG1186): KKZ03_RS09495 (WP_243221247.1, 365 aa), KKZ03_RS21680 (WP_243218888.1, 138 aa)
- PrfC, Peptide chain release factor RF-3 (COG4108): KKZ03_RS08050 (WP_243220990.1, 526 aa)
Not found in this genome: SUI1 (COG0023), SUI2 (COG1093), GCD2 (COG1184), eRF1 (COG1503), GCD7 (COG1601), TIF6 (COG1976), EFB1 (COG2092), SelB (COG3276), TEF1 (COG5256), GCD11 (COG5257)
